# Nitrotoluene degradation - Psychromicrobium lacuslunae
KEGG pathway ari00633
Organism: Psychromicrobium lacuslunae (Prokaryotes > Bacteria > Actinomycetota > Psychromicrobium)
Projected from a reference pathway through KEGG orthologs, so not all of it need apply to this organism.
Class: Metabolism > Xenobiotics biodegradation and metabolism

[Reactions]
  Trinitrotoluene => 4-Hydroxylamino-2,6-dinitrotoluene. Trinitrotoluene + 2 NADPH + 2 H+ <=> 4-Hydroxylamino-2,6-dinitrotoluene + 2 NADP+ + H2O (R08014, EC 1.-.-.-). Catalysed by N-ethylmaleimide reductase: UM93_06050, UM93_06585.
  Trinitrotoluene => 4-Hydroxylamino-2,6-dinitrotoluene. Trinitrotoluene + 2 NADH + 2 H+ <=> 4-Hydroxylamino-2,6-dinitrotoluene + 2 NAD+ + H2O (R08017, EC 1.-.-.-). Catalysed by N-ethylmaleimide reductase: UM93_06050, UM93_06585.
  Trinitrotoluene => 2-Hydroxylamino-4,6-dinitrotoluene. Trinitrotoluene + 2 NADH + 2 H+ <=> 2-Hydroxylamino-4,6-dinitrotoluene + 2 NAD+ + H2O (R08042, EC 1.-.-.-). Catalysed by N-ethylmaleimide reductase: UM93_06050, UM93_06585.
